Pathway: Lipoic acid metabolism - Nocardioides renjunii
KEGG pathway nrn00785
Organism: Nocardioides renjunii (Prokaryotes > Bacteria > Actinomycetota > Nocardioides)
Genes are placed on KEGG's reference pathway by orthology. The organism may not use every step.
Only part of this genome's gene assignments is listed here.
Class: Metabolism > Metabolism of cofactors and vitamins

[Lipoic acid biosynthesis, plants and bacteria, octanoyl-ACP => dihydrolipoyl-E2/H (module M00881, complete in this genome)]
(1) Octanoyl-[acp] => [Lipoyl-carrier protein E2]-N6-octanoyl-L-lysine. Octanoyl-[acp] + Lipoyl-carrier protein E2 <=> [Lipoyl-carrier protein E2]-N6-octanoyl-L-lysine + Acyl-carrier protein (R12427, EC 2.3.1.181). Catalysed by lipoyl(octanoyl) transferase: lipB (SHK17_08505).
(2) [Lipoyl-carrier protein E2]-N6-octanoyl-L-lysine => Enzyme N6-(dihydrolipoyl)lysine. [Lipoyl-carrier protein E2]-N6-octanoyl-L-lysine + [Fe-S] cluster scaffold protein carrying a [4Fe-4S]2+ cluster + 2 S-Adenosyl-L-methionine + 2 Reduced [2Fe-2S] ferredoxin + 8 H+ <=> Enzyme N6-(dihydrolipoyl)lysine + [Fe-S] cluster scaffold protein + 2 Hydrogen sulfide + 4 Fe2+ + 2 L-Methionine + 2 5'-Deoxyadenosine + 2 Oxidized [2Fe-2S] ferredoxin (R12423, EC 2.8.1.8). Catalysed by lipoyl synthase: lipA (SHK17_08500).
(3) From the substrate of step 1: Octanoyl-[acp] => [Glycine cleavage system H]-N6-octanoyl-L-lysine. Octanoyl-[acp] + Glycine cleavage system H <=> [Glycine cleavage system H]-N6-octanoyl-L-lysine + Acyl-carrier protein (R12428, EC 2.3.1.181). Catalysed by lipoyl(octanoyl) transferase: lipB.
(4) [Glycine cleavage system H]-N6-octanoyl-L-lysine => Dihydrolipoylprotein. [Glycine cleavage system H]-N6-octanoyl-L-lysine + [Fe-S] cluster scaffold protein carrying a [4Fe-4S]2+ cluster + 2 S-Adenosyl-L-methionine + 2 Reduced [2Fe-2S] ferredoxin + 8 H+ <=> Dihydrolipoylprotein + [Fe-S] cluster scaffold protein + 2 Hydrogen sulfide + 4 Fe2+ + 2 L-Methionine + 2 5'-Deoxyadenosine + 2 Oxidized [2Fe-2S] ferredoxin (R12424, EC 2.8.1.8). Catalysed by lipoyl synthase: lipA.

[Glycine cleavage system (module M00621, complete in this genome)]
(1) Glycine + Lipoylprotein <=> [Protein]-S8-aminomethyldihydrolipoyllysine + CO2 (R03425, EC 1.4.4.2). Catalysed by glycine cleavage system P protein (glycine dehydrogenase): gcvP (SHK17_10295).
(2) [Protein]-S8-aminomethyldihydrolipoyllysine + Tetrahydrofolate <=> Dihydrolipoylprotein + 5,10-Methylenetetrahydrofolate + Ammonia (R04125, EC 2.1.2.10). Catalysed by glycine cleavage system T protein (aminomethyltransferase): gcvT (SHK17_08545).
(3) Dihydrolipoylprotein <=> Lipoylprotein. Dihydrolipoylprotein + NAD+ <=> Lipoylprotein + NADH + H+ (R03815, EC 1.8.1.4). Catalysed by dihydrolipoyl dehydrogenase: lpdA (SHK17_05135), lpdA (SHK17_08530).
(4) From the substrate of step 2: Glycine + Tetrahydrofolate => Ammonia + 5,10-Methylenetetrahydrofolate. Glycine + Tetrahydrofolate + NAD+ <=> 5,10-Methylenetetrahydrofolate + Ammonia + CO2 + NADH + H+ (R01221, EC 1.4.1.27). Catalysed by glycine cleavage system P protein (glycine dehydrogenase): gcvP; dihydrolipoyl dehydrogenase: lpdA; glycine cleavage system T protein (aminomethyltransferase): gcvT; glycine cleavage system H protein: gcvH (SHK17_10320).

[Further reactions]
  Enzyme N6-(dihydrolipoyl)lysine <=> Enzyme N6-(lipoyl)lysine. Enzyme N6-(dihydrolipoyl)lysine + NAD+ <=> Enzyme N6-(lipoyl)lysine + NADH + H+ (R07618, EC 1.8.1.4). Catalysed by dihydrolipoyl dehydrogenase: lpdA.
  Links Enzyme N6-(dihydrolipoyl)lysine + 2-Methylpropanoyl-CoA and [Dihydrolipoyllysine-residue (2-methylpropanoyl)transferase] S-(2-methylpropanoyl)dihydrolipoyllysine. 2-Methylpropanoyl-CoA + Enzyme N6-(dihydrolipoyl)lysine <=> CoA + [Dihydrolipoyllysine-residue (2-methylpropanoyl)transferase] S-(2-methylpropanoyl)dihydrolipoyllysine (R02662, EC 2.3.1.168). Catalysed by 2-oxoisovalerate dehydrogenase E2 component (dihydrolipoyl transacylase): SHK17_19875.
  Links Enzyme N6-(dihydrolipoyl)lysine + (S)-2-Methylbutanoyl-CoA and [Dihydrolipoyllysine-residue (2-methylpropanoyl)transferase] S-(2-methylbutanoyl)dihydrolipoyllysine. (S)-2-Methylbutanoyl-CoA + Enzyme N6-(dihydrolipoyl)lysine <=> CoA + [Dihydrolipoyllysine-residue (2-methylpropanoyl)transferase] S-(2-methylbutanoyl)dihydrolipoyllysine (R03174, EC 2.3.1.168). Catalysed by 2-oxoisovalerate dehydrogenase E2 component (dihydrolipoyl transacylase): SHK17_19875.
  Links Enzyme N6-(dihydrolipoyl)lysine + 3-Methylbutanoyl-CoA and [Dihydrolipoyllysine-residue (2-methylpropanoyl)transferase] S-(3-methylbutanoyl)dihydrolipoyllysine. 3-Methylbutanoyl-CoA + Enzyme N6-(dihydrolipoyl)lysine <=> CoA + [Dihydrolipoyllysine-residue (2-methylpropanoyl)transferase] S-(3-methylbutanoyl)dihydrolipoyllysine (R04097, EC 2.3.1.168). Catalysed by 2-oxoisovalerate dehydrogenase E2 component (dihydrolipoyl transacylase): SHK17_19875.
  Links Thiamin diphosphate + 3-Methyl-2-oxobutanoic acid and 2-Methyl-1-hydroxypropyl-ThPP. 3-Methyl-2-oxobutanoic acid + Thiamin diphosphate <=> 2-Methyl-1-hydroxypropyl-ThPP + CO2 (R07599, EC 1.2.4.4). Catalysed by 2-oxoisovalerate dehydrogenase E1 component subunit alpha: pdhA (SHK17_19885); 2-oxoisovalerate dehydrogenase E1 component subunit beta: SHK17_19880.
  Links 2-Methyl-1-hydroxypropyl-ThPP + Enzyme N6-(lipoyl)lysine and Thiamin diphosphate + [Dihydrolipoyllysine-residue (2-methylpropanoyl)transferase] S-(2-methylpropanoyl)dihydrolipoyllysine. 2-Methyl-1-hydroxypropyl-ThPP + Enzyme N6-(lipoyl)lysine <=> [Dihydrolipoyllysine-residue (2-methylpropanoyl)transferase] S-(2-methylpropanoyl)dihydrolipoyllysine + Thiamin diphosphate (R07600, EC 1.2.4.4). Catalysed by 2-oxoisovalerate dehydrogenase E1 component subunit alpha: pdhA; 2-oxoisovalerate dehydrogenase E1 component subunit beta: SHK17_19880.
  Links Thiamin diphosphate + 4-Methyl-2-oxopentanoate and 3-Methyl-1-hydroxybutyl-ThPP. 4-Methyl-2-oxopentanoate + Thiamin diphosphate <=> 3-Methyl-1-hydroxybutyl-ThPP + CO2 (R07601, EC 1.2.4.4). Catalysed by 2-oxoisovalerate dehydrogenase E1 component subunit alpha: pdhA; 2-oxoisovalerate dehydrogenase E1 component subunit beta: SHK17_19880.
  Links 3-Methyl-1-hydroxybutyl-ThPP + Enzyme N6-(lipoyl)lysine and Thiamin diphosphate + [Dihydrolipoyllysine-residue (2-methylpropanoyl)transferase] S-(3-methylbutanoyl)dihydrolipoyllysine. 3-Methyl-1-hydroxybutyl-ThPP + Enzyme N6-(lipoyl)lysine <=> [Dihydrolipoyllysine-residue (2-methylpropanoyl)transferase] S-(3-methylbutanoyl)dihydrolipoyllysine + Thiamin diphosphate (R07602, EC 1.2.4.4). Catalysed by 2-oxoisovalerate dehydrogenase E1 component subunit alpha: pdhA; 2-oxoisovalerate dehydrogenase E1 component subunit beta: SHK17_19880.
  Links Thiamin diphosphate + (S)-3-Methyl-2-oxopentanoic acid and 2-Methyl-1-hydroxybutyl-ThPP. (S)-3-Methyl-2-oxopentanoic acid + Thiamin diphosphate <=> 2-Methyl-1-hydroxybutyl-ThPP + CO2 (R07603, EC 1.2.4.4). Catalysed by 2-oxoisovalerate dehydrogenase E1 component subunit alpha: pdhA; 2-oxoisovalerate dehydrogenase E1 component subunit beta: SHK17_19880.
  Links 2-Methyl-1-hydroxybutyl-ThPP + Enzyme N6-(lipoyl)lysine and Thiamin diphosphate + [Dihydrolipoyllysine-residue (2-methylpropanoyl)transferase] S-(2-methylbutanoyl)dihydrolipoyllysine. 2-Methyl-1-hydroxybutyl-ThPP + Enzyme N6-(lipoyl)lysine <=> [Dihydrolipoyllysine-residue (2-methylpropanoyl)transferase] S-(2-methylbutanoyl)dihydrolipoyllysine + Thiamin diphosphate (R07604, EC 1.2.4.4). Catalysed by 2-oxoisovalerate dehydrogenase E1 component subunit alpha: pdhA; 2-oxoisovalerate dehydrogenase E1 component subunit beta: SHK17_19880.

[Modules complete in this genome]
  Glycine cleavage system (M00621)
  Lipoic acid biosynthesis, plants and bacteria, octanoyl-ACP => dihydrolipoyl-E2/H (M00881)
